L-cysteine biosynthesis in Flagellimonas lutaonensis

Class: Amino-acid biosynthesis. Proteins placed by automatic annotation (unreviewed entries).

Sub-pathway: L-cysteine from L-serine
Step 2 of 2: cysteine synthase (EC 2.5.1.47). Genes: VC82_2766 (A0A0D5YWM5)
  O-acetyl-L-serine + hydrogen sulfide = L-cysteine + acetate [RHEA:14829]
